A KEGG organism pathway
Organism: Candidatus Profftia tarda (Prokaryotes > Bacteria > Enterobacteria > Profftia)
Derived from the reference map by orthology, which does not show that the pathway is active here.
Only part of this genome's gene assignments is listed here.

## Reactions
Phenylpyruvate <=> L-Phenylalanine. L-Phenylalanine + 2-Oxoglutarate <=> Phenylpyruvate + L-Glutamate (R00694, EC 2.6.1.1). Catalysed by aspartate aminotransferase: aspC (PROFFT_A_01050).

Name of this pathway: Phenylalanine metabolism - Candidatus Profftia tarda
KEGG pathway ptf00360
Class: Metabolism > Amino acid metabolism
